Pathway: Cyanoamino acid metabolism - Candidiatus Paracoxiella cheracis
KEGG pathway cchr00460
Organism: Candidiatus Paracoxiella cheracis (Prokaryotes > Bacteria > other Gammaproteobacteria > Paracoxiella)
Genes are placed on KEGG's reference pathway by orthology. The organism may not use every step.
Only part of this genome's gene assignments is listed here.
Class: Metabolism > Metabolism of other amino acids

[Reactions]
* L-Asparagine => L-Aspartate. L-Asparagine + H2O <=> L-Aspartate + Ammonia (R00485, EC 3.5.1.1). Catalysed by L-asparaginase: ansA (ACJMKR_05920).
* 3-Cyano-L-alanine => gamma-Glutamyl-beta-cyanoalanine. 3-Cyano-L-alanine + L-Glutamate <=> gamma-Glutamyl-beta-cyanoalanine + H2O (R03970, EC 2.3.2.2). Catalysed by gamma-glutamyltranspeptidase / glutathione hydrolase: ggt (ACJMKR_05390).
* 3-Aminopropiononitrile => gamma-Glutamyl-beta-aminopropiononitrile. 3-Aminopropiononitrile + L-Glutamate <=> gamma-Glutamyl-beta-aminopropiononitrile + H2O (R03971, EC 2.3.2.2). Catalysed by gamma-glutamyltranspeptidase / glutathione hydrolase: ggt.
* Glycine <=> L-Serine. 5,10-Methylenetetrahydrofolate + Glycine + H2O <=> Tetrahydrofolate + L-Serine (R00945, EC 2.1.2.1). Catalysed by glycine hydroxymethyltransferase: glyA (ACJMKR_08815).
